Peptidyl-diphthamide biosynthesis in Ciconia maguari

Class: Protein modification. Proteins placed by automatic annotation (unreviewed entries).

Member: diphthine--ammonia ligase (EC 6.3.1.14). Genes: Dph6 (CICMAG_R08458, A0A7L0ASL8)
  diphthine-[translation elongation factor 2] + NH4(+) + ATP = diphthamide-[translation elongation factor 2] + AMP + diphosphate + H(+) [RHEA:19753]
Member: 2-(3-amino-3-carboxypropyl)histidine synthase (EC 2.5.1.108). Genes: Dph1 (CICMAG_R02683, A0A7L0AXP0)
  L-histidyl-[translation elongation factor 2] + S-adenosyl-L-methionine = 2-[(3S)-amino-3-carboxypropyl]-L-histidyl-[translation elongation factor 2] + S-methyl-5'-thioadenosine + H(+) [RHEA:36783]
Member: diphthine methyl ester synthase (EC 2.1.1.314). Genes: Dph5 (CICMAG_R10525, A0A7L0AJI9)
  2-[(3S)-amino-3-carboxypropyl]-L-histidyl-[translation elongation factor 2] + 4 S-adenosyl-L-methionine = diphthine methyl ester-[translation elongation factor 2] + 4 S-adenosyl-L-homocysteine + 3 H(+) [RHEA:42652]
Other members. Genes: Dph2 (CICMAG_R12682, A0A7L0AEG3)
